DNA replication in Marininema halotolerans

Class: Genetic information processing. Proteins placed by automatic annotation (unreviewed entries).

Member: ribonucleoside-diphosphate reductase (EC 1.17.4.1). Genes: SAMN05444972_109164 (A0A1I6TCG3), SAMN05444972_109165 (A0A1I6TCI5)
  a 2'-deoxyribonucleoside 5'-diphosphate + [thioredoxin]-disulfide + H2O = a ribonucleoside 5'-diphosphate + [thioredoxin]-dithiol [RHEA:23252]
